# Arginine biosynthesis - Epilithonimonas vandammei
KEGG pathway eva00220
Organism: Epilithonimonas vandammei (Prokaryotes > Bacteria > Bacteroidota > Epilithonimonas)
The steps and any description are KEGG's general ones. This genome's genes are matched to them by orthology.
Only part of this genome's gene assignments is listed here.
Class: Metabolism > Amino acid metabolism

[Reactions]
N-Acetyl-L-glutamate => N-Acetyl-L-glutamate 5-phosphate. ATP + N-Acetyl-L-glutamate <=> ADP + N-Acetyl-L-glutamate 5-phosphate (R02649, EC 2.7.2.8). Catalysed by acetylglutamate kinase: argB (EIB75_15775).
N-Acetyl-L-glutamate 5-semialdehyde => N-Acetylornithine. N-Acetylornithine + 2-Oxoglutarate <=> N-Acetyl-L-glutamate 5-semialdehyde + L-Glutamate (R02283, EC 2.6.1.11). Catalysed by acetylornithine/N-succinyldiaminopimelate aminotransferase: EIB75_15765.
N-(L-Arginino)succinate => L-Arginine + Fumarate. N-(L-Arginino)succinate <=> Fumarate + L-Arginine (R01086, EC 4.3.2.1). Catalysed by argininosuccinate lyase: argH (EIB75_15790).
